DNA replication in Cycloclasticus zancles 78-ME

Class: Genetic information processing. Proteins placed by automatic annotation (unreviewed entries).

Member: ribonucleoside-diphosphate reductase (EC 1.17.4.1). Genes: nrdA (CYCME_1692, S5TGM0), nrdB (CYCME_1693, S5TYC2)
  a 2'-deoxyribonucleoside 5'-diphosphate + [thioredoxin]-disulfide + H2O = a ribonucleoside 5'-diphosphate + [thioredoxin]-dithiol [RHEA:23252]
